Organism: Lactuca sativa
Source: MapMan bin assignment (PLAZA 5.0)

Gamma-glutamyl:cysteine ligase (1):
Lsat_1_v5_gn_1_34361

Synthetase (1):
Lsat_1_v5_gn_2_64341

MapMan bin: Redox homeostasis > glutathione-based redox regulation > glutathione biosynthesis
Identifier: 10.3.1
Parent bin: Redox homeostasis > glutathione-based redox regulation
Child terms with annotated genes: Redox homeostasis > glutathione-based redox regulation > glutathione biosynthesis > gamma-glutamyl:cysteine ligase (1); Redox homeostasis > glutathione-based redox regulation > glutathione biosynthesis > glutathione synthetase (GS) (1)
